Organism: Sulfurifustis variabilis. Proteins placed by automatic annotation (unreviewed entries).

Sub-pathway: precorrin-2 from uroporphyrinogen III
Step 1 of 1: uroporphyrinogen-III C-methyltransferase (EC 2.1.1.107); precorrin-2 dehydrogenase (EC 1.3.1.76); sirohydrochlorin ferrochelatase (EC 4.99.1.4). Genes: cysG (SVA_1970, A0A1B4V4Q7)
  uroporphyrinogen III + 2 S-adenosyl-L-methionine = precorrin-2 + 2 S-adenosyl-L-homocysteine + H(+) [RHEA:32459]
  precorrin-2 + NAD(+) = sirohydrochlorin + NADH + 2 H(+) [RHEA:15613]
  siroheme + 2 H(+) = sirohydrochlorin + Fe(2+) [RHEA:24360]

Pathway: siroheme biosynthesis (porphyrin-containing compound metabolism) in Sulfurifustis variabilis.
